NAD(+) biosynthesis in Ruminococcus bromii

Class: Cofactor biosynthesis. Proteins placed by automatic annotation (unreviewed entries).

Sub-pathway: iminoaspartate from L-aspartate (oxidase route)
Step 1 of 1: L-aspartate oxidase (EC 1.4.3.16). Genes: nadB (RBATCC27255_01991, A0A2N0UI15)
  L-aspartate + O2 = iminosuccinate + H2O2 [RHEA:25876]

Sub-pathway: nicotinate D-ribonucleotide from nicotinate
Step 1 of 1: nicotinate phosphoribosyltransferase (EC 6.3.4.21). Genes: pncB2 (RBATCC27255_01809, A0A2N0UIX3)
  5-phospho-alpha-D-ribose 1-diphosphate + nicotinate + ATP + H2O = nicotinate beta-D-ribonucleotide + ADP + phosphate + diphosphate [RHEA:36163]

Sub-pathway: quinolinate from iminoaspartate
Step 1 of 1: quinolinate synthase (EC 2.5.1.72). Genes: nadA (RBATCC27255_01530, A0A2N0ULA4)
  iminosuccinate + dihydroxyacetone phosphate = quinolinate + phosphate + 2 H2O + H(+) [RHEA:25888]

Sub-pathway: nicotinate D-ribonucleotide from quinolinate
Step 1 of 1: nicotinate-nucleotide diphosphorylase (carboxylating) (EC 2.4.2.19). Genes: nadC (RBATCC27255_01990, A0A2N0UI09)
  nicotinate beta-D-ribonucleotide + CO2 + diphosphate = quinolinate + 5-phospho-alpha-D-ribose 1-diphosphate + 2 H(+) [RHEA:12733]

Sub-pathway: deamido-NAD(+) from nicotinate D-ribonucleotide
Step 1 of 1: nicotinate-nucleotide adenylyltransferase (EC 2.7.7.18). Genes: nadD (RBATCC27255_01669, A0A2N0UJX5)
  nicotinate beta-D-ribonucleotide + ATP + H(+) = deamido-NAD(+) + diphosphate [RHEA:22860]

Sub-pathway: NAD(+) from deamido-NAD(+) (L-Gln route)
Step 1 of 1: NAD(+) synthase (glutamine-hydrolyzing) (EC 6.3.5.1). Genes: nadE (RBATCC27255_01254, A0A2N0UMI2)
  deamido-NAD(+) + L-glutamine + ATP + H2O = L-glutamate + AMP + diphosphate + NAD(+) + H(+) [RHEA:24384]
